O-Antigen repeat unit biosynthesis - Candidatus Pelagibacter giovannonii
KEGG pathway peg00542
Organism: Candidatus Pelagibacter giovannonii (Prokaryotes > Bacteria > Alphaproteobacteria > Pelagibacter)
Genes are placed on KEGG's reference pathway by orthology. The organism may not use every step.
Class: Metabolism > Glycan biosynthesis and metabolism

Genes:
E5R92_03260: undecaprenyl/decaprenyl-phosphate alpha-N-acetylglucosaminyl 1-phosphate transferase [K02851; EC 2.7.8.33, 2.7.8.35]
